Glyoxylate and dicarboxylate metabolism in Neptunomonas phycophila CECT 8716
Subsystem of EMBL GEMs Neptunomonas phycophila CECT 8716, a genome-scale metabolic model of Neptunomonas phycophila CECT 8716. It holds 3 reactions and 3 genes.
The model file names no subsystems; reactions are grouped by the subsystem or pathway that their identifiers have in BiGG, VMH, KEGG or MetaCyc, so a group may be only a fragment of its pathway.

1. Glycolate oxidase, EC 1.1.3.15
   Glycolate + O2 => Glyoxylate + Hydrogen peroxide  (cytosol)
   Genes: WP_075172271.1

2. Glyoxylate oxidase
   Glyoxylate + H2O + Nicotinamide adenine dinucleotide => 2 H+ + Nicotinamide adenine dinucleotide - reduced + Oxalate  (cytosol)
   Genes: FLM49_RS00955

3. Glyoxylate dehydrogenase, EC 1.2.3.5
   Glyoxylate + H2O + O2 => H+ + Hydrogen peroxide + Oxalate  (cytosol)
   Genes: WP_075172752.1